Pathway: C5-Branched dibasic acid metabolism - Claveliimonas bilis
KEGG pathway cbil00660
Organism: Claveliimonas bilis (Prokaryotes > Bacteria > Clostridia > Claveliimonas)
Derived from the reference map by orthology, which does not show that the pathway is active here.
Class: Metabolism > Carbohydrate metabolism

Isoleucine biosynthesis, pyruvate => 2-oxobutanoate (module M00535, partly present)
(1) Pyruvate => (R)-2-Methylmalate. Reaction R07399. No gene is listed for this step.
(2) (R)-2-Methylmalate <=> 2-Methylmaleate. (R)-2-Methylmalate <=> 2-Methylmaleate + H2O (R03896, EC 4.2.1.35). Catalysed by 3-isopropylmalate/(R)-2-methylmalate dehydratase large subunit: leuC (EUBC25_06290); 3-isopropylmalate/(R)-2-methylmalate dehydratase small subunit: EUBC25_06280.
(3) 2-Methylmaleate <=> D-erythro-3-Methylmalate. 2-Methylmaleate + H2O <=> D-erythro-3-Methylmalate (R03898, EC 4.2.1.35). Catalysed by 3-isopropylmalate/(R)-2-methylmalate dehydratase large subunit: leuC; 3-isopropylmalate/(R)-2-methylmalate dehydratase small subunit: EUBC25_06280.
(4) D-erythro-3-Methylmalate <=> 2-Oxobutanoate. 2-Oxobutanoate + CO2 + NADH + H+ <=> D-erythro-3-Methylmalate + NAD+ (R00994, EC 1.1.1.85). Catalysed by 3-isopropylmalate dehydrogenase: leuB (EUBC25_25200).

Further reactions
- Pyruvate => (S)-2-Acetolactate. (S)-2-Acetolactate + CO2 <=> 2 Pyruvate (R00226, EC 2.2.1.6). Catalysed by acetolactate synthase I/II/III large subunit: EUBC25_02950, ilvB (EUBC25_25220); acetolactate synthase I/III small subunit: EUBC25_00680, EUBC25_02940.
